Carbapenem biosynthesis - Streptomyces hawaiiensis
KEGG pathway shaw00332
Organism: Streptomyces hawaiiensis (Prokaryotes > Bacteria > Actinomycetota > Streptomyces)
Derived from the reference map by orthology, which does not show that the pathway is active here.
Only part of this genome's gene assignments is listed here.
Class: Metabolism > Biosynthesis of other secondary metabolites

Carbapenems are broad-spectrum beta-lactam antibiotics, which are often considered as the antibiotics of last resort. A naturally occurring carbapenem, thienamycin, was first discovered in Streptomyces cattleya. This diagram shows how a simple carbapenem, carbapenem-3-carboxylate, is synthesized from malonyl-CoA and pyrroline-5-carboxylate. For structurally complex carbapenems, such as thienamycin, olivanic acid, epi-thienamycin and carbapenems of the OA-6129 group, uncertainty remains about the mechanism and timing for the inversion of the C-5 carbapenam bridgehead, the desaturation of the C-2/C-3 bond and the attachment of the C-2 and C-6 side chains.

Reactions:
  L-Glutamate => L-Glutamyl 5-phosphate. ATP + L-Glutamate <=> ADP + L-Glutamyl 5-phosphate (R00239, EC 2.7.2.11). Catalysed by glutamate 5-kinase: CEB94_13960.
